Brast08G106200 targets
Brachypodium stacei, PlantRegMap

Method: promoter motif matches that lie in conserved elements or pass the FunTFBS conservation filter

Targets with a functional binding site (FunTFBS) (12):
Brast02G311100, Brast07G052400, Brast08G192500, Brast03G224700, Brast05G258200, Brast04G162100, Brast08G011800, Brast09G201200, Brast02G084500, Brast02G046200, Brast02G345100, Brast04G109600

Targets with a motif in a conserved element (62):
Brast01G247600, Brast07G162400, Brast09G155600, Brast08G037900, Brast02G103100, Brast09G174500, Brast07G127500, Brast01G282700, Brast04G340200, Brast08G217000, Brast08G157100, Brast02G080900, Brast07G120800, Brast01G076300, Brast04G114400, Brast06G060600, Brast02G345500, Brast10G184300, Brast10G115300, Brast01G085700, Brast08G115300, Brast04G035500, Brast02G131000, Brast01G323400, Brast08G038000,
Brast01G122700, Brast05G142100, Brast03G080600, Brast02G055500, Brast05G153300, Brast04G106400, Brast08G127600, Brast02G007400, Brast01G210900, Brast04G291800, Brast04G020200, Brast05G151300, Brast02G077500, Brast04G087200, Brast04G274300, Brast03G132000, Brast06G044400, Brast05G211000, Brast06G227400, Brast04G087300, Brast01G141700, Brast04G210300, Brast08G230800, Brast05G176600, Brast04G332900,
Brast08G206000, Brast07G105900, Brast02G333100, Brast02G071300, Brast02G304300, Brast08G119400, Brast03G119800, Brast08G041700, Brast04G101800, Brast06G164600, Brast07G191600, Brast02G051000
